Organism: Cenchrus purpureus
Source: MapMan bin assignment (PLAZA 5.0)

Genes assigned to this bin (7):
GWHGAORA020155, GWHGAORA020157, GWHGAORA050455, GWHGAORA020158, GWHGAORA050456, GWHGAORA020172, GWHGAORA050457

MapMan bin: Cell wall organisation > pectin > modification and degradation > polygalacturonase activities > polygalacturonase (QRT2)
Identifier: 21.3.5.1.1
Parent bin: Cell wall organisation > pectin > modification and degradation > polygalacturonase activities
